TP63: predicted functional interactions
Reactome functional interaction network. Organism: Homo sapiens.

- TP63 has a predicted functional interaction (classifier score) with BRCA2 (0.89), RNF144B (0.91), TP73 (0.94).